A KEGG organism pathway
Organism: Mugil cephalus (flathead mullet) (Eukaryotes > Animals > Fishes > other Teleostei)
Genes are placed on KEGG's reference pathway by orthology. The organism may not use every step.

Genes
- ide (125018472): insulin-degrading enzyme isoform X1 [K01408; EC 3.4.24.56]
- nectin1b (125013305): nectin cell adhesion molecule 1b isoform X1 [K06081]
- 125014646: LOW QUALITY PROTEIN: nectin-1-like [K06081]
- 125017638: nectin-1-like isoform X1 [K06081]
- 125017639: nectin-4-like isoform X1 [K06081]
- 125017640: nectin-4-like [K06081]
- 125017641: nectin-4-like [K06081]
- 125017642: nectin-4-like isoform X1 [K06081]
- 125017643: nectin-1-like [K06081]
- 125017644: nectin-4-like isoform X1 [K06081]
- 125017646: nectin-1-like isoform X1 [K06081]
- nectin1a (125020728): nectin cell adhesion molecule 1a isoform X1 [K06081]
- itga5 (125005425): integrin alpha-5 [K06484]
- 125006891: integrin alpha-5-like [K06484]
- itgb3a (124997320): integrin beta-3a [K06493]
- 125022881: integrin beta-3-like [K06493]
- si:ch73-22o12.1 (125016836): nectin-2 isoform X1 [K06531]

This pathway is Virion - Herpesvirus - Mugil cephalus (flathead mullet).
KEGG pathway mcep03266
Class: Genetic Information Processing > Information processing in viruses
